MapMan bin: External stimuli response > temperature > cold response > cold-responsive mRNA chaperone (CSD)
Species: Elaeis guineensis
Database: MapMan bin assignment (PLAZA 5.0)
Identifier: 26.4.3.2
Parent bin: External stimuli response > temperature > cold response

Genes assigned to this bin (5):
- p5.00_sc00012_p0162
- p5.00_sc00014_p0056
- p5.00_sc00075_p0130
- p5.00_sc00271_p0023
- p5.00_sc00567_p0007
